# RNA processing > mRNA silencing > miRNA pathway > DCL1-HYL1 miRNA biogenesis complex > component HYL1

Organism: Musa acuminata
Source: MapMan bin assignment (PLAZA 5.0)

Genes assigned to this bin (1):
- Ma11_g09460

Identifier: 16.9.2.1.2
Parent bin: RNA processing > mRNA silencing > miRNA pathway > DCL1-HYL1 miRNA biogenesis complex
